# Xylene degradation - Tolumonas auensis
KEGG pathway tau00622
Organism: Tolumonas auensis (Prokaryotes > Bacteria > other Gammaproteobacteria > Tolumonas)
The steps and any description are KEGG's general ones. This genome's genes are matched to them by orthology.
Class: Metabolism > Xenobiotics biodegradation and metabolism

## Reactions
* 2-Hydroxy-5-methyl-cis,cis-muconate <=> 2-Oxo-5-methyl-cis-muconate (R05389, EC 5.3.2.6). Catalysed by 4-oxalocrotonate tautomerase: Tola_1647.
